A KEGG organism pathway
Organism: Serratia fonticola GS2 (Prokaryotes > Bacteria > Enterobacteria > Serratia)
Genes are placed on KEGG's reference pathway by orthology. The organism may not use every step.

Genes:
- AV650_26340: hypothetical protein [K12340]
- AV650_21005: type II secretion system protein GspD [K02453]
- AV650_21025: type II secretion protein etpO [K02465]
- AV650_21010: hypothetical protein [K02452]
- AV650_20995: type II secretion system protein GspF [K02455]
- AV650_20990: type II secretion system protein GspG [K02456]
- AV650_20985: type II secretion system protein GspH [K02457]
- AV650_20980: type II secretion system protein GspI [K02458]
- AV650_20975: type II secretion system protein GspJ [K02459]
- AV650_20970: pullulanase [K02460]
- AV650_20965: type II secretion system protein GspL [K02461]
- AV650_20960: general secretion pathway protein GspM [K02462]
- AV650_21000: type II secretion system protein GspE [K02454; EC 7.4.2.8]
- AV650_20950: prepilin peptidase [K02464; EC 3.4.23.43, 2.1.1.-]
- secD (AV650_09685): preprotein translocase subunit SecD [K03072]
- AV650_09690: preprotein translocase subunit SecF [K03074]
- secE (AV650_01125): preprotein translocase subunit SecE [K03073]
- secG (AV650_05940): preprotein translocase subunit SecG [K03075]
- secY (AV650_05165): preprotein translocase subunit SecY [K03076]
- yajC (AV650_09680): preprotein translocase subunit YajC [K03210]
- secA (AV650_07665): preprotein translocase subunit SecA [K03070; EC 7.4.2.8]
- AV650_07660: SecA regulator SecM [K13301]
- AV650_01490: signal recognition particle-docking protein FtsY [K03110]
- AV650_03620: preprotein translocase subunit SecB [K03071]
- AV650_08680: signal recognition particle [K03106; EC 3.6.5.4]
- AV650_01270: preprotein translocase subunit TatA [K03116]
- AV650_01265: translocase [K03117]
- AV650_01260: twin-arginine protein translocation system subunit TatC [K03118]
- AV650_10810: preprotein translocase subunit TatA [K03425]
- AV650_02270: hypothetical protein [K11904]
- AV650_13870: type VI secretion protein Vgr [K11904]
- AV650_21480: type VI secretion protein VgrG [K11904]
- AV650_18895: type VI secretion protein Vgr [K11904]
- AV650_13790: hypothetical protein [K11903]
- AV650_13825: type VI secretion protein [K11906]
- AV650_13860: type VI secretion protein IcmF [K11891]
- AV650_13835: hypothetical protein [K11892]
- AV650_13840: ClpV1 family T6SS ATPase [K11907]

Compounds on the reference map, across all species:
ATP

The pathway described above: Bacterial secretion system - Serratia fonticola GS2
KEGG pathway sfg03070
Class: Environmental Information Processing > Membrane transport

Gram-negative bacteria secrete a wide range of proteins whose functions include biogenesis of organelles, such as pilli and flagella, nutrient acquisition, virulence, and efflux of drugs and other toxins. Six distinct secretion systems have been shown to mediate protein export through the inner and outer membranes of Gram-negative bacteria. These pathways are highly conserved throughout the Gram-negative bacterial species. In Gram-positive bacteria, secreted proteins are commonly translocated across the single membrane by the Sec pathway or the two-arginine (Tat) pathway.
